Ribosome 50S subunit in Ruegeria pomeroyi DSS-3

Genome GCF_000011965.2 (Alphaproteobacteria); 33 of 33 orthologous groups present.

- RplA, Ribosomal protein L1 (COG0081): SPO_RS17795 (WP_011049193.1, 232 aa)
- RplB, Ribosomal protein L2 (COG0090): SPO_RS02440 (WP_011046244.1, 280 aa)
- RplC, Ribosomal protein L3 (COG0087): SPO_RS19410 (WP_011049497.1, 241 aa)
- RplD, Ribosomal protein L4 (COG0088): SPO_RS19405 (WP_011049496.1, 205 aa)
- RplE, Ribosomal protein L5 (COG0094): SPO_RS02510 (WP_011046256.1, 186 aa)
- RplF, Ribosomal protein L6P/L9E (COG0097): SPO_RS02525 (WP_011046259.1, 177 aa)
- RplI, Ribosomal protein L9 (COG0359): SPO_RS11575 (WP_011048001.1, 200 aa)
- RplJ, Ribosomal protein L10 (COG0244): SPO_RS17780 (WP_011049190.1, 172 aa)
- RplK, Ribosomal protein L11 (COG0080): SPO_RS17800 (WP_011049194.1, 141 aa)
- RplL, Ribosomal protein L7/L12 (COG0222): SPO_RS17775 (WP_011049189.1, 125 aa)
- RplM, Ribosomal protein L13 (COG0102): SPO_RS08580 (WP_011047426.1, 152 aa)
- RplN, Ribosomal protein L14 (COG0093): SPO_RS02500 (WP_005621870.1, 122 aa)
- RplO, Ribosomal protein L15 (COG0200): SPO_RS02550 (WP_030003174.1, 157 aa)
- RplP, Ribosomal protein L16/L10AE (COG0197): SPO_RS02460 (WP_011046248.1, 137 aa)
- RplQ, Ribosomal protein L17 (COG0203): SPO_RS02585 (WP_011046271.1, 140 aa)
- RplR, Ribosomal protein L18 (COG0256): SPO_RS02530 (WP_011046260.1, 119 aa)
- RplS, Ribosomal protein L19 (COG0335): SPO_RS16495 (WP_011048947.1, 127 aa)
- RplT, Ribosomal protein L20 (COG0292): SPO_RS18225 (WP_011049278.1, 121 aa)
- RplU, Ribosomal protein L21 (COG0261): SPO_RS10095 (WP_011047721.1, 193 aa)
- RplV, Ribosomal protein L22 (COG0091): SPO_RS02450 (WP_011046246.1, 126 aa)
- RplW, Ribosomal protein L23 (COG0089): SPO_RS19400 (WP_011049495.1, 98 aa)
- RplX, Ribosomal protein L24 (COG0198): SPO_RS02505 (WP_011046255.1, 103 aa)
- RplY, Ribosomal protein L25 (general stress protein Ctc) (COG1825): SPO_RS04095 (WP_011046561.1, 207 aa)
- RpmA, Ribosomal protein L27 (COG0211): SPO_RS10090 (WP_011047720.1, 89 aa), SPO_RS17765 (WP_011049187.1, 1413 aa)
- RpmB, Ribosomal protein L28 (COG0227): SPO_RS04895 (WP_011046722.1, 95 aa)
- RpmC, Ribosomal protein L29 (COG0255): SPO_RS02490 (WP_011046253.1, 66 aa)
- RpmD, Ribosomal protein L30/L7E (COG1841): SPO_RS02540 (WP_011046262.1, 62 aa)
- RpmE, Ribosomal protein L31 (COG0254): SPO_RS16490 (WP_011048946.1, 73 aa)
- RpmF, Ribosomal protein L32 (COG0333): SPO_RS12650 (WP_011048200.1, 68 aa)
- RpmG, Ribosomal protein L33 (COG0267): SPO_RS15035 (WP_007799108.1, 55 aa)
- RpmH, Ribosomal protein L34 (COG0230): SPO_RS02715 (WP_008554144.1, 44 aa)
- RpmI, Ribosomal protein L35 (COG0291): SPO_RS18230 (WP_011049279.1, 66 aa)
- RpmJ, Ribosomal protein L36 (COG0257): SPO_RS16630 (WP_011048967.1, 41 aa)
